iPN730 (YeastsModels): Fructose and mannose metabolism
Organism: Lachancea kluyveri
7 reactions and 8 genes.
The model file names no subsystems; reactions are grouped by the subsystem or pathway that their identifiers have in BiGG, VMH, KEGG or MetaCyc, so a group may be only a fragment of its pathway.

1. phosphomannomutase, EC 5.4.2.8
   D Mannose1 phosphate ⇌ D mannose 6 phosphate  (cytosol)
   Genes: PCCGCIGL_00761

2. 6 phosphofructo 2 kinase, EC 2.7.1.105
   ATP + D fructose 6 phosphate → ADP + D Fructose 2 6 bisphosphate + H plus  (cytosol)
   Genes: PCCGCIGL_04012 or PCCGCIGL_02463

3. mannose 1 phosphate guanylyltransferase, EC 2.7.7.13
   GTP + H plus + D Mannose1 phosphate → GDP_mannose + PPi  (cytosol)
   Genes: PCCGCIGL_06918

4. D sorbitol reductase, EC 1.1.1.21
   D_Glucose + H plus + NADPH → NADP + Sorbitol  (cytosol)
   Genes: PCCGCIGL_05604

5. D sorbitol dehydrogenase D fructose producing, EC 1.1.1.124, 1.1.1.138, 1.1.1.14
   NAD + Sorbitol → D_Fructose + H plus + NADH  (cytosol)
   Genes: PCCGCIGL_00773

6. D-Fructose 1-phosphate D-glyceraldehyde-3-phosphate-lyase, EC 4.1.2.13
   D fructose 1 phosphate ⇌ Glycerone_phosphate + D_Glyceraldehyde  (cytosol)
   Genes: PCCGCIGL_03359

7. hexokinase D mannoseATP, EC 2.7.1.1, 2.7.1.7
   ATP + D_Mannose → ADP + H plus + D mannose 6 phosphate  (cytosol)
   Genes: PCCGCIGL_04495